Organism: Campylobacter pinnipediorum subsp. caledonicus. Proteins placed by automatic annotation (unreviewed entries).

Member: cytochrome-c oxidase (EC 7.1.1.9). Genes: ccoN (CPIN18021_0392, A0A1S6U6D0)
  4 Fe(II)-[cytochrome c] + O2 + 8 H(+)(in) = 4 Fe(III)-[cytochrome c] + 2 H2O + 4 H(+)(out) [RHEA:11436]
Other members. Genes: ccoP (CPIN18021_0389, A0A1S6U6B4)

Pathway: oxidative phosphorylation (energy metabolism) in Campylobacter pinnipediorum subsp. caledonicus.
